phosphatidylcholine biosynthesis III

Organism: Daucus carota subsp. Sativus
Source: CarrotCyc enzyme list, placed on PMN pathways by enzyme name (computationally predicted pathway/genome database)

Identifier: PWY4FS-3
Pathway class: Phosphatidylcholine Biosynthesis
Evidence in the reference record: experimental
References: PMID 16666464, 16666397, 7998981

Summary (from the reference record of this pathway):
Phosphatidylcholine is one of the major constituents of membrane phospholipids (see superpathway of phospholipid biosynthesis II (plants)). The phosphatidylcholine biosynthetic pathways vary among different organisms. There are at least four alternative routes have been reported in plants. Two additional routes were reported in animals[PMID 438165] and bacteria[PMID 10858449]. 1) The Kennedy pathway (phosphatidylcholine biosynthesis I) depends on choline kinase and on the availability of choline. 2) The second pathway (phosphatidylcholine biosynthesis II) depends on three consecutive N-methylation steps that are carried out on phospho-bases, phosphoethanolamine, phospho-N-methylethanolamine, and phospho-N-dimethylethanolamine. 3) The third pathway (depicted here) depends on an initial N-methylation with phospho-base phosphoethanolamine, and followed by two downstream N-methylations on phosphatidyl-bases, phosphatidyl-N-methylethanolamine and phosphatidyl-N-dimethylethanolamine. In plants, phosphatidyl-N-methylethanolamine is believed to be derived from CDP-methylethanolamine, whereas in animals, it is a direct methylation product from phosphatidylethanolamine[PMID 438165]. 4) The forth pathway (phosphatidylcholine biosynthesis IV) depends on two N-methylations with phospho-base phosphoethanolamine and phospho-N-methylethanolamine, followed by a downstream N-methylation on phosphatidyl-base phosphatidyl-N-dimethylethanolamine. Radio tracer experiments with crude cell extracts suggested such a pathway in soybean and carrot [PMID 16666464].

Steps:
1. S-adenosyl-L-methionine + O-phosphoethanolamine => H+ + S-adenosyl-L-homocysteine + N-methylethanolamine phosphate (EC 2.1.1.103; 2.1.1.103-RXN)
   enzyme: phosphoethanolamine N-methyltransferase, encoded by DCAR_030748, DCAR_014501, DCAR_024258, DCAR_027322
2. H+ + N-methylethanolamine phosphate + CTP => CDP-N-methylethanolamine + diphosphate (EC 2.7.7.57; 2.7.7.57-RXN)
   no enzyme is linked to this step in the database
3. CDP-N-methylethanolamine + a 1,2-diacyl-sn-glycerol => a phosphatidyl-N-methylethanolamine + CMP + H+ (EC 2.7.8; RXN4FS-1)
   no enzyme is linked to this step in the database
4. S-adenosyl-L-methionine + a phosphatidyl-N-methylethanolamine => a phosphatidyl-N-dimethylethanolamine + H+ + S-adenosyl-L-homocysteine (EC 2.1.1.71; 2.1.1.71-RXN)
   enzyme: phosphatidyl-N-methylethanolamine N-methyltransferase, encoded by DCAR_021369
5. S-adenosyl-L-methionine + a phosphatidyl-N-dimethylethanolamine => a phosphatidylcholine + S-adenosyl-L-homocysteine + H+ (EC 2.1.1.71; RXN4FS-2)
   no enzyme is linked to this step in the database

Genes (5): DCAR_030748, DCAR_014501, DCAR_024258, DCAR_027322, DCAR_021369
